L-threonine biosynthesis in Gluconacetobacter tumulisoli

Class: Amino-acid biosynthesis. Proteins placed by automatic annotation (unreviewed entries).

Sub-pathway: L-threonine from L-aspartate
Step 1 of 5: aspartate kinase (EC 2.7.2.4). Genes: HLH28_08985 (A0A7W4K7I0)
  L-aspartate + ATP = 4-phospho-L-aspartate + ADP [RHEA:23776]
Step 2 of 5: aspartate-semialdehyde dehydrogenase (EC 1.2.1.11). Genes: asd (HLH28_11290, A0A7W4PL55)
  L-aspartate 4-semialdehyde + phosphate + NADP(+) = 4-phospho-L-aspartate + NADPH + H(+) [RHEA:24284]
Step 4 of 5: homoserine kinase (EC 2.7.1.39). Genes: thrB (HLH28_14350, A0A7W4PNL0)
  L-homoserine + ATP = O-phospho-L-homoserine + ADP + H(+) [RHEA:13985]
Step 5 of 5: threonine synthase (EC 4.2.3.1). Genes: HLH28_06160 (A0A7W4K6A3)
  O-phospho-L-homoserine + H2O = L-threonine + phosphate [RHEA:10840]

Not placed at a step:
Other members. Genes: HLH28_10860 (A0A7W4K861)
